Membrane Lipid Metabolism in Deinococcus radiodurans R1
Subsystem of EMBL GEMs Deinococcus radiodurans R1, a genome-scale metabolic model of Deinococcus radiodurans R1. It holds 51 reactions and 26 genes.
The model file names no subsystems; reactions are grouped by the subsystem or pathway that their identifiers have in BiGG, VMH, KEGG or MetaCyc, so a group may be only a fragment of its pathway.

1. Acyl-CoA dehydrogenase (butanoyl-CoA), EC 1.3.99.3
   Butanoyl-CoA + FAD <=> Crotonoyl-CoA + FADH2  (cytosol)
   Genes: NP_285457.1 or NP_294979.1 or NP_296082.1

2. 3-hydroxyacyl-CoA dehydratase (3-hydroxybutanoyl-CoA), EC 4.2.1.55
   (S)-3-Hydroxybutanoyl-CoA <=> Crotonoyl-CoA + H2O  (cytosol)
   Genes: NP_293908.1 or NP_294875.1 or NP_295210.1

3. Acyl-CoA dehydrogenase (hexanoyl-CoA), EC 1.3.99.3
   FAD + Hexanoyl-CoA (n-C6:0CoA) <=> FADH2 + Trans-Hex-2-enoyl-CoA  (cytosol)
   Genes: NP_285457.1 or NP_294979.1 or NP_296082.1

4. 3-hydroxyacyl-CoA dehydratase (3-hydroxyhexanoyl-CoA), EC 4.2.1.74
   (S)-3-Hydroxyhexanoyl-CoA <=> H2O + Trans-Hex-2-enoyl-CoA  (cytosol)
   Genes: NP_293908.1 or NP_294875.1 or NP_295210.1

5. Acyl-CoA dehydrogenase (octanoyl-CoA), EC 1.3.99.3
   FAD + Octanoyl-CoA (n-C8:0CoA) <=> FADH2 + Trans-Oct-2-enoyl-CoA  (cytosol)
   Genes: NP_285457.1 or NP_294979.1 or NP_296082.1

6. 3-hydroxyacyl-CoA dehydratase (3-hydroxyoctanoyl-CoA), EC 4.2.1.74
   (S)-3-Hydroxyoctanoyl-CoA <=> H2O + Trans-Oct-2-enoyl-CoA  (cytosol)
   Genes: NP_293908.1 or NP_294875.1 or NP_295210.1

7. Acyl-CoA dehydrogenase (dodecanoyl-CoA), EC 1.3.99.3
   Dodecanoyl-CoA (n-C12:0CoA) + FAD => Trans-Dodec-2-enoyl-CoA + FADH2  (cytosol)
   Genes: NP_285457.1 or NP_294979.1 or NP_296082.1

8. 3-hydroxyacyl-CoA dehydratase (3-hydroxydodecanoyl-CoA), EC 4.2.1.74
   (S)-3-Hydroxydodecanoyl-CoA <=> Trans-Dodec-2-enoyl-CoA + H2O  (cytosol)
   Genes: NP_293908.1 or NP_294875.1 or NP_295210.1

9. Acyl-CoA dehydrogenase (tetradecanoyl-CoA), EC 1.3.99.3
   FAD + Tetradecanoyl-CoA (n-C14:0CoA) <=> FADH2 + Trans-Tetradec-2-enoyl-CoA  (cytosol)
   Genes: NP_285457.1 or NP_294979.1 or NP_296082.1

10. 3-cis-2-trans-enoyl-CoA isomerase, EC 5.3.3.8
   Tetradecenoyl-CoA (n-C14:1CoA) <=> Trans-Tetradec-2-enoyl-CoA  (cytosol)
   Genes: NP_285677.1 or NP_293908.1 or NP_294875.1

11. 3-hydroxyacyl-CoA dehydratase (3-hydroxytetradecanoyl-CoA), EC 4.2.1.74
   (S)-3-Hydroxytetradecanoyl-CoA <=> H2O + Trans-Tetradec-2-enoyl-CoA  (cytosol)
   Genes: NP_293908.1 or NP_294875.1 or NP_295210.1

12. Acyl-CoA dehydrogenase (octadecanoyl-CoA)
   FAD + Stearoyl-CoA (n-C18:0CoA) <=> FADH2 + Trans-Octadec-2-enoyl-CoA  (cytosol)
   Genes: NP_285457.1 or NP_294979.1 or NP_296082.1

13. 3-cis-2-trans-enoyl-CoA isomerase, EC 5.3.3.8
   Octadecenoyl-CoA (n-C18:1CoA) <=> Trans-Octadec-2-enoyl-CoA  (cytosol)
   Genes: NP_285677.1 or NP_293908.1 or NP_294875.1

14. 3-hydroxyacyl-CoA dehydratase (3-hydroxyoctadecanoyl-CoA), EC 4.2.1.134
   (S)-3-Hydroxyoctadecanoyl-CoA <=> H2O + Trans-Octadec-2-enoyl-CoA  (cytosol)
   Genes: NP_293908.1 or NP_294875.1 or NP_295210.1

15. 3-cis-2-trans-enoyl-CoA isomerase, EC 5.3.3.8
   Hexadecenoyl-CoA (n-C16:1CoA) <=> Trans-Hexadec-2-enoyl-CoA  (cytosol)
   Genes: NP_285677.1 or NP_293908.1 or NP_294875.1

16. Acyl-CoA dehydrogenase (hexadecanoyl-CoA), EC 1.3.99.3
   FAD + Palmitoyl-CoA (n-C16:0CoA) <=> FADH2 + Trans-Hexadec-2-enoyl-CoA  (cytosol)
   Genes: NP_285457.1 or NP_294979.1 or NP_296082.1

17. 3-hydroxyacyl-CoA dehydratase (3-hydroxyhexadecanoyl-CoA), EC 4.2.1.74
   (S)-3-Hydroxyhexadecanoyl-CoA <=> H2O + Trans-Hexadec-2-enoyl-CoA  (cytosol)
   Genes: NP_293908.1 or NP_294875.1 or NP_295210.1

18. Acetyl-CoA C-acetyltransferase, EC 2.3.1.9
   2 Acetyl-CoA <=> Acetoacetyl-CoA + CoA  (cytosol)
   Genes: NP_285376.1 or NP_294796.1 or NP_295151.1 or NP_295683.1 or NP_296200.1

19. 3-hydroxyacyl-CoA dehydrogenase (acetoacetyl-CoA), EC 1.1.1.35
   Acetoacetyl-CoA + H+ + NADH <=> (S)-3-Hydroxybutanoyl-CoA + NAD+  (cytosol)
   Genes: NP_285467.1 or NP_294792.1 or NP_295210.1

20. 3-hydroxyacyl-CoA dehydrogenase (acetoacetyl-CoA), EC 1.1.1.35
   (S)-3-Hydroxybutanoyl-CoA + NAD+ => Acetoacetyl-CoA + H+ + NADH  (cytosol)
   Genes: NP_051614.1 or NP_285677.1 or NP_295210.1

21. Acetyl-CoA C-acyltransferase (butanoyl-CoA) (r), EC 2.3.1.9
   Acetyl-CoA + Butanoyl-CoA <=> 3-Oxohexanoyl-CoA + CoA  (cytosol)
   Genes: NP_295683.1 or NP_296200.1

22. 3-hydroxyacyl-CoA dehydrogenase (3-oxohexanoyl-CoA), EC 1.1.1.35
   3-Oxohexanoyl-CoA + H+ + NADH <=> (S)-3-Hydroxyhexanoyl-CoA + NAD+  (cytosol)
   Genes: NP_285467.1 or NP_294792.1 or NP_295210.1 or NP_296197.1

23. 3-hydroxyacyl-CoA dehydrogenase (3-oxohexanoyl-CoA), EC 1.1.1.35
   (S)-3-Hydroxyhexanoyl-CoA + NAD+ => 3-Oxohexanoyl-CoA + H+ + NADH  (cytosol)
   Genes: NP_051614.1 or NP_285677.1 or NP_295210.1

24. Acetyl-CoA C-acyltransferase (hexanoyl-CoA) (r), EC 2.3.1.9
   Acetyl-CoA + Hexanoyl-CoA (n-C6:0CoA) <=> 3-Oxooctanoyl-CoA + CoA  (cytosol)
   Genes: NP_295683.1 or NP_296200.1

25. 3-hydroxyacyl-CoA dehydrogenase (3-oxooctanoyl-CoA), EC 1.1.1.35
   3-Oxooctanoyl-CoA + H+ + NADH <=> (S)-3-Hydroxyoctanoyl-CoA + NAD+  (cytosol)
   Genes: NP_285467.1 or NP_294792.1 or NP_295210.1 or NP_296197.1

26. 3-hydroxyacyl-CoA dehydrogenase (3-oxooctanoyl-CoA), EC 1.1.1.35
   (S)-3-Hydroxyoctanoyl-CoA + NAD+ => 3-Oxooctanoyl-CoA + H+ + NADH  (cytosol)
   Genes: NP_051614.1 or NP_285677.1 or NP_295210.1

27. Acetyl-CoA C-acyltransferase (octanoyl-CoA) (r), EC 2.3.1.9
   Acetyl-CoA + Octanoyl-CoA (n-C8:0CoA) <=> 3-Oxodecanoyl-CoA + CoA  (cytosol)
   Genes: NP_295683.1 or NP_296200.1

28. 3-hydroxyacyl-CoA dehydrogenase (3-oxodecanoyl-CoA), EC 1.1.1.35
   3-Oxodecanoyl-CoA + H+ + NADH <=> (S)-3-Hydroxydecanoyl-CoA + NAD+  (cytosol)
   Genes: NP_285467.1 or NP_294792.1 or NP_295210.1 or NP_296197.1

29. 3-hydroxyacyl-CoA dehydratase (3-hydroxydecanoyl-CoA), EC 4.2.1.74
   (S)-3-Hydroxydecanoyl-CoA <=> Trans-Dec-2-enoyl-CoA + H2O  (cytosol)
   Genes: NP_293908.1 or NP_294875.1 or NP_295210.1

30. Acyl-CoA dehydrogenase (decanoyl-CoA), EC 1.3.99.3
   Decanoyl-CoA (n-C10:0CoA) + FAD <=> Trans-Dec-2-enoyl-CoA + FADH2  (cytosol)
   Genes: NP_285457.1 or NP_294979.1 or NP_296082.1

31. 3-hydroxyacyl-CoA dehydrogenase (3-oxodecanoyl-CoA), EC 1.1.1.35
   (S)-3-Hydroxydecanoyl-CoA + NAD+ => 3-Oxodecanoyl-CoA + H+ + NADH  (cytosol)
   Genes: NP_051614.1 or NP_285677.1 or NP_295210.1

32. Acetyl-CoA C-acyltransferase (decanoyl-CoA) (r), EC 2.3.1.9
   3-Oxododecanoyl-CoA + CoA => Acetyl-CoA + Decanoyl-CoA (n-C10:0CoA)  (cytosol)
   Genes: NP_295683.1 or NP_296200.1

33. Acetyl-CoA C-acyltransferase (dodecanoyl-CoA) (r), EC 2.3.1.9
   Acetyl-CoA + Dodecanoyl-CoA (n-C12:0CoA) <=> 3-Oxotetradecanoyl-CoA + CoA  (cytosol)
   Genes: NP_295683.1 or NP_296200.1

34. 3-hydroxyacyl-CoA dehydrogenase (3-oxotetradecanoyl-CoA), EC 1.1.1.35
   3-Oxotetradecanoyl-CoA + H+ + NADH <=> (S)-3-Hydroxytetradecanoyl-CoA + NAD+  (cytosol)
   Genes: NP_285467.1 or NP_294792.1 or NP_295210.1 or NP_296197.1

35. 3-hydroxyacyl-CoA dehydrogenase (3-oxotetradecanoyl-CoA), EC 1.1.1.35
   (S)-3-Hydroxytetradecanoyl-CoA + NAD+ => 3-Oxotetradecanoyl-CoA + H+ + NADH  (cytosol)
   Genes: NP_051614.1 or NP_285677.1 or NP_295210.1

36. Acetyl-CoA C-acyltransferase (tetradecanoyl-CoA) (r), EC 2.3.1.9
   Acetyl-CoA + Tetradecanoyl-CoA (n-C14:0CoA) <=> 3-Oxohexadecanoyl-CoA + CoA  (cytosol)
   Genes: NP_295683.1 or NP_296200.1

37. 3-hydroxyacyl-CoA dehydrogenase (3-oxohexadecanoyl-CoA), EC 1.1.1.35
   3-Oxohexadecanoyl-CoA + H+ + NADH <=> (S)-3-Hydroxyhexadecanoyl-CoA + NAD+  (cytosol)
   Genes: NP_285467.1 or NP_294792.1 or NP_295210.1 or NP_296197.1

38. 3-hydroxyacyl-CoA dehydrogenase (3-oxohexadecanoyl-CoA), EC 1.1.1.35
   (S)-3-Hydroxyhexadecanoyl-CoA + NAD+ => 3-Oxohexadecanoyl-CoA + H+ + NADH  (cytosol)
   Genes: NP_051614.1 or NP_285677.1 or NP_295210.1

39. Acetyl-CoA acyltransferase (hexadecanoyl-CoA), (r)
   3-Oxooctadecanoyl-CoA + CoA <=> Acetyl-CoA + Palmitoyl-CoA (n-C16:0CoA)  (cytosol)
   Genes: NP_295683.1

40. Acetyl-CoA carboxylase, EC 6.4.1.2
   Acetyl-CoA + ATP + Bicarbonate => ADP + H+ + Malonyl-CoA + Phosphate  (cytosol)
   Genes: NP_293843.1 and NP_293844.1 and NP_294938.1 and NP_294939.1

41. Malonyl-CoA-ACP transacylase, EC 2.3.1.86
   Acyl carrier protein + Malonyl-CoA <=> CoA + Malonyl-[acyl-carrier protein]  (cytosol)
   Genes: NP_295668.1 or (NP_295665.1 and NP_295668.1)

42. Beta-ketoacyl-ACP synthase, EC 2.3.1.86
   Acetyl-ACP + H+ + Malonyl-[acyl-carrier protein] => Acyl carrier protein + Acetoacetyl-ACP + CO2  (cytosol)
   Genes: NP_295664.1 or NP_295670.1

43. Acetyl-CoA ACP transacylase, EC 2.3.1.86
   Acyl carrier protein + Acetyl-CoA <=> Acetyl-ACP + CoA  (cytosol)
   Genes: NP_295664.1 or NP_295670.1 or NP_295814.1

44. Beta-ketoacyl-ACP synthase (2), EC 2.3.1.180
   Acetyl-CoA + H+ + Malonyl-[acyl-carrier protein] => Acetoacetyl-ACP + CO2 + CoA  (cytosol)
   Genes: NP_295664.1 or NP_295670.1 or NP_295814.1

45. Malonyl-ACP decarboxylase, EC 4.1.1.87
   H+ + Malonyl-[acyl-carrier protein] => Acetyl-ACP + CO2  (cytosol)
   Genes: NP_295664.1 or NP_295670.1

46. CDP-Diacylglycerol pyrophostatase (Ecoli)
   H2O + 0.02 CDPdiacylglycerol (E coli) => CMP + 2 H+ + 0.02 Phosphatidate (E.coli)  (cytosol)

47. CDP-Diacylglycerol synthetase (Ecoli)
   CTP + H+ + 0.02 Phosphatidate (E.coli) <=> Diphosphate + 0.02 CDPdiacylglycerol (E coli)  (cytosol)
   Genes: NP_295232.1

48. 3-hydroxyacyl-CoA dehydrogenase (3-oxododecanoyl-CoA), EC 1.1.1.35
   3-Oxododecanoyl-CoA + H+ + NADH <=> (S)-3-Hydroxydodecanoyl-CoA + NAD+  (cytosol)
   Genes: NP_285467.1 or NP_294792.1 or NP_295210.1 or NP_296197.1

49. 3-hydroxyacyl-CoA dehydrogenase (3-oxododecanoyl-CoA), EC 1.1.1.35
   (S)-3-Hydroxydodecanoyl-CoA + NAD+ => 3-Oxododecanoyl-CoA + H+ + NADH  (cytosol)
   Genes: NP_051614.1 or NP_285677.1 or NP_295210.1

50. 3-hydroxyacyl-CoA dehydrogenase (3-oxooctadecanoyl-CoA), peroxisomal, EC 1.1.1.35
   3-Oxooctadecanoyl-CoA + H+ + NADH <=> (S)-3-Hydroxyoctadecanoyl-CoA + NAD+  (cytosol)
   Genes: NP_285467.1 or NP_294792.1 or NP_295210.1

51. 3-hydroxyacyl-CoA dehydrogenase (3-oxooctadecanoyl-CoA), EC 1.1.1.35
   (S)-3-Hydroxyoctadecanoyl-CoA + NAD+ => 3-Oxooctadecanoyl-CoA + H+ + NADH  (cytosol)
   Genes: NP_285677.1 or NP_295210.1